Organism: Coraliomargarita sinensis. Proteins placed by automatic annotation (unreviewed entries).

Member: acyl phosphate:glycerol-3-phosphate acyltransferase (EC 2.3.1.275). Genes: plsY (DDZ13_07210, A0A317ZJB1)
  an acyl phosphate + sn-glycerol 3-phosphate = a 1-acyl-sn-glycero-3-phosphate + phosphate [RHEA:34075]
Member: phosphate acyltransferase (EC 2.3.1.274). Genes: plsX (DDZ13_14350, A0A317ZCR2)
  a fatty acyl-[ACP] + phosphate = an acyl phosphate + holo-[ACP] [RHEA:42292]

Pathway: phospholipid metabolism (lipid metabolism) in Coraliomargarita sinensis.
